Organism: Halomonas shengliensis. Proteins placed by automatic annotation (unreviewed entries).

Sub-pathway: L-homocysteine from S-adenosyl-L-homocysteine
Step 1 of 1: adenosylhomocysteinase (EC 3.13.2.1). Genes: ahcY (SAMN04487957_10716, A0A1H0JZA8)
  S-adenosyl-L-homocysteine + H2O = L-homocysteine + adenosine [RHEA:21708]

Pathway: L-homocysteine biosynthesis (amino-acid biosynthesis) in Halomonas shengliensis.
